Carnitine shuttle (mitochondrial) in Haemonchus contortus
Subsystem of Haecon_GEMv0.0 (haecon-GEM), a genome-scale metabolic model of Haemonchus contortus. It holds 59 reactions and 3 genes.

reaction | equation | compartment | EC | gene rule | PMID
MAR00160 | L-carnitine [cytosol] + O-butanoylcarnitine [mitochondria] <=> L-carnitine [mitochondria] + O-butanoylcarnitine [cytosol] | several | - | V3C99_009636 | 14598172, 18406340, 6361812, 8132483, 1735445, 1988962, 2351134, 2355017, 7892212
MAR00162 | L-carnitine [mitochondria] + L-octanoylcarnitine [cytosol] <=> L-carnitine [cytosol] + L-octanoylcarnitine [mitochondria] | several | - | V3C99_009636 | 14598172, 18406340, 6361812, 8132483, 1735445, 1988962, 2351134, 2355017, 7892212
MAR02596 | L-carnitine [cytosol] + O-propanoylcarnitine [mitochondria] <=> L-carnitine [mitochondria] + O-propanoylcarnitine [cytosol] | several | - | V3C99_009636 or V3C99_014207 | 14598172, 18406340, 6361812, 8132483, 1735445, 1988962, 2351134, 2355017, 7892212
MAR00163: Octanoyl-CoA:L-carnitine O-octanoyltransferase | CoA + L-octanoylcarnitine <=> L-carnitine + octanoyl-CoA | mitochondria | 2.3.1.137 | V3C99_013759 | 1735445, 1988962, 2355017, 6361812, 7892212
MAR02592 | L-carnitine [mitochondria] + O-acetylcarnitine [cytosol] => L-carnitine [cytosol] + O-acetylcarnitine [mitochondria] | several | - | V3C99_009636 or V3C99_014207 | 14598172, 18406340, 6361812, 8132483, 1735445, 1988962, 2351134, 2355017, 7892212
MAR02603 | dodecanoylcarnitine [mitochondria] + L-carnitine [cytosol] <=> dodecanoylcarnitine [cytosol] + L-carnitine [mitochondria] | several | - | V3C99_009636 or V3C99_014207 | -
MAR02600 | L-carnitine [mitochondria] + malonyl-carnitine [cytosol] => L-carnitine [cytosol] + malonyl-carnitine [mitochondria] | several | - | V3C99_009636 or V3C99_014207 | 14598172, 18406340, 6361812, 8132483, 1735445, 1988962, 2351134, 2355017, 7892212
MAR02606 | L-carnitine [cytosol] + tridecanoylcarnitine [mitochondria] <=> L-carnitine [mitochondria] + tridecanoylcarnitine [cytosol] | several | - | V3C99_009636 or V3C99_014207 | -
MAR02609 | L-carnitine [cytosol] + tetradecanoylcarnitine [mitochondria] <=> L-carnitine [mitochondria] + tetradecanoylcarnitine [cytosol] | several | - | V3C99_009636 or V3C99_014207 | -
MAR02612 | L-carnitine [cytosol] + tetradecenoylcarnitine(5) [mitochondria] <=> L-carnitine [mitochondria] + tetradecenoylcarnitine(5) [cytosol] | several | - | V3C99_009636 or V3C99_014207 | -
MAR02616 | L-carnitine [cytosol] + tetradecenoylcarnitine(7) [mitochondria] <=> L-carnitine [mitochondria] + tetradecenoylcarnitine(7) [cytosol] | several | - | V3C99_009636 or V3C99_014207 | -
MAR02621 | L-carnitine [cytosol] + tetradecenoylcarnitine(9) [mitochondria] <=> L-carnitine [mitochondria] + tetradecenoylcarnitine(9) [cytosol] | several | - | V3C99_009636 or V3C99_014207 | -
MAR02624 | L-carnitine [cytosol] + pentadecanoylcarnitine [mitochondria] <=> L-carnitine [mitochondria] + pentadecanoylcarnitine [cytosol] | several | - | V3C99_009636 or V3C99_014207 | -
MAR02629 | L-carnitine [cytosol] + L-palmitoylcarnitine [mitochondria] <=> L-carnitine [mitochondria] + L-palmitoylcarnitine [cytosol] | several | - | V3C99_009636 or V3C99_014207 | 14598172, 18406340, 6361812, 8132483, 1735445, 1988962, 2351134, 2355017, 7892212, 9399886
MAR02634 | hexadecenoylcarnitine(9) [mitochondria] + L-carnitine [cytosol] <=> hexadecenoylcarnitine(9) [cytosol] + L-carnitine [mitochondria] | several | - | V3C99_009636 or V3C99_014207 | -
MAR02638 | L-carnitine [cytosol] + palmitoleoyl-carnitine [mitochondria] <=> L-carnitine [mitochondria] + palmitoleoyl-carnitine [cytosol] | several | - | V3C99_009636 or V3C99_014207 | 14598172, 18406340, 6361812, 8132483, 1735445, 1988962, 2351134, 2355017, 7892212
MAR02644 | heptadecanoylcarnitine [mitochondria] + L-carnitine [cytosol] <=> heptadecanoylcarnitine [cytosol] + L-carnitine [mitochondria] | several | - | V3C99_009636 or V3C99_014207 | -
MAR02649 | heptadecenoylcarnitine(7) [mitochondria] + L-carnitine [cytosol] <=> heptadecenoylcarnitine(7) [cytosol] + L-carnitine [mitochondria] | several | - | V3C99_009636 or V3C99_014207 | -
MAR02652 | heptadecenoylcarnitine(8) [mitochondria] + L-carnitine [cytosol] <=> heptadecenoylcarnitine(8) [cytosol] + L-carnitine [mitochondria] | several | - | V3C99_009636 or V3C99_014207 | -
MAR02655 | L-carnitine [cytosol] + stearoylcarnitine [mitochondria] <=> L-carnitine [mitochondria] + stearoylcarnitine [cytosol] | several | - | V3C99_009636 or V3C99_014207 | -
MAR02658 | L-carnitine [cytosol] + octadecenoylcarnitine(5) [mitochondria] <=> L-carnitine [mitochondria] + octadecenoylcarnitine(5) [cytosol] | several | - | V3C99_009636 or V3C99_014207 | -
MAR02661 | L-carnitine [cytosol] + octadecenoylcarnitine(7) [mitochondria] <=> L-carnitine [mitochondria] + octadecenoylcarnitine(7) [cytosol] | several | - | V3C99_009636 or V3C99_014207 | -
MAR02664 | L-carnitine [cytosol] + L-oleoylcarnitine [mitochondria] <=> L-carnitine [mitochondria] + L-oleoylcarnitine [cytosol] | several | - | V3C99_009636 or V3C99_014207 | 14598172, 18406340, 6361812, 8132483, 1735445, 1988962, 2351134, 2355017, 7892212
MAR02667 | (9E)-octadecenoylcarnitine [cytosol] + L-carnitine [mitochondria] <=> (9E)-octadecenoylcarnitine [mitochondria] + L-carnitine [cytosol] | several | - | V3C99_009636 or V3C99_014207 | -
MAR02670 | L-carnitine [cytosol] + octadecenoylcarnitine(11) [mitochondria] <=> L-carnitine [mitochondria] + octadecenoylcarnitine(11) [cytosol] | several | - | V3C99_009636 or V3C99_014207 | -
MAR02673 | (6Z,9Z)-octadecadienoylcarnitine [cytosol] + L-carnitine [mitochondria] <=> (6Z,9Z)-octadecadienoylcarnitine [mitochondria] + L-carnitine [cytosol] | several | - | V3C99_009636 or V3C99_014207 | -
MAR02676 | L-carnitine [cytosol] + nonadecanoylcarnitine [mitochondria] <=> L-carnitine [mitochondria] + nonadecanoylcarnitine [cytosol] | several | - | V3C99_009636 or V3C99_014207 | -
MAR02679 | eicosanoylcarnitine [mitochondria] + L-carnitine [cytosol] <=> eicosanoylcarnitine [cytosol] + L-carnitine [mitochondria] | several | - | V3C99_009636 or V3C99_014207 | -
MAR02682 | eicosenoylcarnitine(7) [mitochondria] + L-carnitine [cytosol] <=> eicosenoylcarnitine(7) [cytosol] + L-carnitine [mitochondria] | several | - | V3C99_009636 or V3C99_014207 | -
MAR02685 | eicosenoylcarnitine(9) [mitochondria] + L-carnitine [cytosol] <=> eicosenoylcarnitine(9) [cytosol] + L-carnitine [mitochondria] | several | - | V3C99_009636 or V3C99_014207 | -
MAR02688 | eicosenoylcarnitine(11) [mitochondria] + L-carnitine [cytosol] <=> eicosenoylcarnitine(11) [cytosol] + L-carnitine [mitochondria] | several | - | V3C99_009636 or V3C99_014207 | -
MAR02691 | (8Z,11Z)-eicosadienoylcarnitine [cytosol] + L-carnitine [mitochondria] <=> (8Z,11Z)-eicosadienoylcarnitine [mitochondria] + L-carnitine [cytosol] | several | - | V3C99_009636 or V3C99_014207 | -
MAR02695 | (5Z,8Z,11Z)-eicosatrienoylcarnitine [cytosol] + L-carnitine [mitochondria] <=> (5Z,8Z,11Z)-eicosatrienoylcarnitine [mitochondria] + L-carnitine [cytosol] | several | - | V3C99_009636 or V3C99_014207 | -
MAR02700 | heneicosanoylcarnitine [mitochondria] + L-carnitine [cytosol] <=> heneicosanoylcarnitine [cytosol] + L-carnitine [mitochondria] | several | - | V3C99_009636 or V3C99_014207 | -
MAR02703 | docosanoylcarnitine [mitochondria] + L-carnitine [cytosol] <=> docosanoylcarnitine [cytosol] + L-carnitine [mitochondria] | several | - | V3C99_009636 or V3C99_014207 | -
MAR02706 | docosenoylcarnitine [mitochondria] + L-carnitine [cytosol] <=> docosenoylcarnitine [cytosol] + L-carnitine [mitochondria] | several | - | V3C99_009636 or V3C99_014207 | -
MAR02709 | docosenoylcarnitine(11) [mitochondria] + L-carnitine [cytosol] <=> docosenoylcarnitine(11) [cytosol] + L-carnitine [mitochondria] | several | - | V3C99_009636 or V3C99_014207 | -
MAR02712 | L-carnitine [cytosol] + octadecatrienoylcarnitine [mitochondria] <=> L-carnitine [mitochondria] + octadecatrienoylcarnitine [cytosol] | several | - | V3C99_009636 or V3C99_014207 | -
MAR02715 | (6Z,9Z,12Z,15Z)-octadecatetraenoylcarnitine [cytosol] + L-carnitine [mitochondria] <=> (6Z,9Z,12Z,15Z)-octadecatetraenoylcarnitine [mitochondria] + L-carnitine [cytosol] | several | - | V3C99_009636 or V3C99_014207 | -
MAR02718 | (8Z,11Z,14Z,17Z)-eicosatetraenoylcarnitine [cytosol] + L-carnitine [mitochondria] <=> (8Z,11Z,14Z,17Z)-eicosatetraenoylcarnitine [mitochondria] + L-carnitine [cytosol] | several | - | V3C99_009636 or V3C99_014207 | -
MAR02722 | (5Z,8Z,11Z,14Z,17Z)-eicosapentaenoylcarnitine [cytosol] + L-carnitine [mitochondria] <=> (5Z,8Z,11Z,14Z,17Z)-eicosapentaenoylcarnitine [mitochondria] + L-carnitine [cytosol] | several | - | V3C99_009636 or V3C99_014207 | -
MAR02727 | (7Z,10Z,13Z,16Z,19Z)-docosapentaenoylcarnitine [cytosol] + L-carnitine [mitochondria] <=> (7Z,10Z,13Z,16Z,19Z)-docosapentaenoylcarnitine [mitochondria] + L-carnitine [cytosol] | several | - | V3C99_009636 or V3C99_014207 | -
MAR02731 | docosahexaenoylcarnitine [mitochondria] + L-carnitine [cytosol] <=> docosahexaenoylcarnitine [cytosol] + L-carnitine [mitochondria] | several | - | V3C99_009636 or V3C99_014207 | -
MAR02734 | (11Z,14Z,17Z)-eicosatrienoylcarnitine [cytosol] + L-carnitine [mitochondria] <=> (11Z,14Z,17Z)-eicosatrienoylcarnitine [mitochondria] + L-carnitine [cytosol] | several | - | V3C99_009636 or V3C99_014207 | -
MAR02737 | 13,16,19-docosatrienoylcarnitine [cytosol] + L-carnitine [mitochondria] <=> 13,16,19-docosatrienoylcarnitine [mitochondria] + L-carnitine [cytosol] | several | - | V3C99_009636 or V3C99_014207 | -
MAR02740 | 10,13,16,19-docosatetraenoylcarnitine [cytosol] + L-carnitine [mitochondria] <=> 10,13,16,19-docosatetraenoylcarnitine [mitochondria] + L-carnitine [cytosol] | several | - | V3C99_009636 or V3C99_014207 | -
MAR02744 | L-carnitine [cytosol] + linoleic-carnitine [mitochondria] <=> L-carnitine [mitochondria] + linoleic-carnitine [cytosol] | several | - | V3C99_009636 or V3C99_014207 | -
MAR02748 | gamma-linolenoylcarnitine [mitochondria] + L-carnitine [cytosol] <=> gamma-linolenoylcarnitine [cytosol] + L-carnitine [mitochondria] | several | - | V3C99_009636 or V3C99_014207 | -
MAR02753 | eicosatrienoylcarnitine [mitochondria] + L-carnitine [cytosol] <=> eicosatrienoylcarnitine [cytosol] + L-carnitine [mitochondria] | several | - | V3C99_009636 or V3C99_014207 | -
MAR02757 | arachidonyl-carnitine [mitochondria] + L-carnitine [cytosol] <=> arachidonyl-carnitine [cytosol] + L-carnitine [mitochondria] | several | - | V3C99_009636 or V3C99_014207 | -
MAR02760 | L-carnitine [cytosol] + ocosatetraenoylcarnitine [mitochondria] <=> L-carnitine [mitochondria] + ocosatetraenoylcarnitine [cytosol] | several | - | V3C99_009636 or V3C99_014207 | -
MAR02764 | (4Z,7Z,10Z,13Z,16Z)-docosapentaenoylcarnitine [cytosol] + L-carnitine [mitochondria] <=> (4Z,7Z,10Z,13Z,16Z)-docosapentaenoylcarnitine [mitochondria] + L-carnitine [cytosol] | several | - | V3C99_009636 or V3C99_014207 | -
MAR02769 | eicosadienoylcarnitine [mitochondria] + L-carnitine [cytosol] <=> eicosadienoylcarnitine [cytosol] + L-carnitine [mitochondria] | several | - | V3C99_009636 or V3C99_014207 | -
MAR02772 | (13Z,16Z)-docosadienoylcarnitine [cytosol] + L-carnitine [mitochondria] <=> (13Z,16Z)-docosadienoylcarnitine [mitochondria] + L-carnitine [cytosol] | several | - | V3C99_009636 or V3C99_014207 | -
MAR02775 | 10,13,16-docosatrienoylcarnitine [cytosol] + L-carnitine [mitochondria] <=> 10,13,16-docosatrienoylcarnitine [mitochondria] + L-carnitine [cytosol] | several | - | V3C99_009636 or V3C99_014207 | -
MAR03520 | 4,8-dimethylnonanoylcarnitine [cytosol] + L-carnitine [mitochondria] <=> 4,8-dimethylnonanoylcarnitine [mitochondria] + L-carnitine [cytosol] | several | - | - | -
MAR03519 | 4(R),8-dimethyl-nonanoyl-CoA + L-carnitine <=> 4,8-dimethylnonanoylcarnitine + CoA | mitochondria | - | - | -
MAR08418 | 2,6-dimethylheptanoyl-carnitine [cytosol] + L-carnitine [mitochondria] <=> 2,6-dimethylheptanoyl-carnitine [mitochondria] + L-carnitine [cytosol] | several | - | - | -
MAR08417 | 2(S),6-dimethyl-heptanoyl-CoA + L-carnitine <=> 2,6-dimethylheptanoyl-carnitine + CoA | mitochondria | - | - | -

Genes: V3C99_009636, V3C99_013759, V3C99_014207